Organism: Roseivirga misakiensis. Proteins placed by automatic annotation (unreviewed entries).

Sub-pathway: quinolinate from L-kynurenine
Step 1 of 3: kynurenine 3-monooxygenase (EC 1.14.13.9). Genes: kmo (BFP71_07145, A0A1E5T3C9)
  L-kynurenine + NADPH + O2 + H(+) = 3-hydroxy-L-kynurenine + NADP(+) + H2O [RHEA:20545]
Step 2 of 3: kynureninase (EC 3.7.1.3). Genes: kynU (BFP71_07140, A0A1E5T3C4)
  3-hydroxy-L-kynurenine + H2O = 3-hydroxyanthranilate + L-alanine + H(+) [RHEA:25143]
  L-kynurenine + H2O = anthranilate + L-alanine + H(+) [RHEA:16813]
Step 3 of 3: 3-hydroxyanthranilate 3,4-dioxygenase (EC 1.13.11.6). Genes: nbaC (BFP71_07120, A0A1E5T3B7)
  3-hydroxyanthranilate + O2 = (2Z,4Z)-2-amino-3-carboxymuconate 6-semialdehyde [RHEA:17953]

Sub-pathway: nicotinate D-ribonucleotide from quinolinate
Step 1 of 1: nicotinate-nucleotide diphosphorylase (carboxylating) (EC 2.4.2.19). Genes: BFP71_04765 (A0A1E5T6H9)
  nicotinate beta-D-ribonucleotide + CO2 + diphosphate = quinolinate + 5-phospho-alpha-D-ribose 1-diphosphate + 2 H(+) [RHEA:12733]

Sub-pathway: deamido-NAD(+) from nicotinate D-ribonucleotide
Step 1 of 1: nicotinate-nucleotide adenylyltransferase (EC 2.7.7.18). Genes: nadD (BFP71_08135, A0A1E5SK98)
  nicotinate beta-D-ribonucleotide + ATP + H(+) = deamido-NAD(+) + diphosphate [RHEA:22860]

Sub-pathway: NAD(+) from deamido-NAD(+) (L-Gln route)
Step 1 of 1: NAD(+) synthase (glutamine-hydrolyzing) (EC 6.3.5.1). Genes: nadE (BFP71_10470, A0A1E5SLG0)
  deamido-NAD(+) + L-glutamine + ATP + H2O = L-glutamate + AMP + diphosphate + NAD(+) + H(+) [RHEA:24384]

Pathway: NAD(+) biosynthesis (cofactor biosynthesis) in Roseivirga misakiensis.
